Clusters of the STRING functional association network
Organism: Cavia porcellus

Organellar small ribosomal subunit, and Cysteine alpha-hairpin motif superfamily: MRPS7, MRPS23, MRPS16, MRPS21, MRPS24, CHCHD1, MRPS10
Organellar large ribosomal subunit: MRPL45, Mrpl47, TP53I13, MRPL28, MRPL51, MRPL52, Mrpl30, MRPL37, MRPL48, MRPL55, MRPS11, MRPL40, MRPL39, MRPL38, GADD45GIP1, MRPL44, MRPL58, MRPL49, MRPL41, MRPS12, MRPL50, Mrpl23, MRPL34, MRPL18, MRPL43, MRPL35, MRPL10, MRPL46
Organellar large ribosomal subunit: Mrpl30, MRPS11, MRPL40, MRPL44, MRPL49, MRPL41, MRPS12, Mrpl23, MRPL34, MRPL43, MRPL10, MRPL46
Mixed, incl. Ribonuclease III, and Ribosomal protein S11: MRPS11, MRPL44, MRPL49, MRPL41, MRPS12, MRPL43, MRPL46
Mixed, incl. Ribosomal protein L23, and Ribosomal protein L30p/L7e: Mrpl30, MRPL40, Mrpl23, MRPL34, MRPL10
Organellar large ribosomal subunit: MRPL45, MRPL28, MRPL51, MRPL37, MRPL39, MRPL38, GADD45GIP1, MRPL58, MRPL50, MRPL18, MRPL35
Mixed, incl. Tim44-like domain, and TGS-like: MRPL45, MRPL51, MRPL39, MRPL50, MRPL35
14-3-3 domain: CDC25B, H0VBD1_CAVPO, YWHAQ, H0WDH3_CAVPO, YWHAB
Organellar large ribosomal subunit, and Mitochondrial translational elongation: MRPL11, GFM1, MRPL16, MRPL13, MRPL4, MRPL22, MRRF, RPL23, TUFM, MRPS9, MRPL24, MRPL19, PPP1R26, MRPL9, RPL35, MRPL27, RPS18, Mrpl2, MRPL3, MRPL1, RPL11, MRPL15, LOC101789259, ENSCPOP00000026921, Hmgn2, MRPL32, MRPL36, MRPL17, MTIF2, TSFM, MRPL12, MRPL21, MRPL33, MRPL20
Organellar large ribosomal subunit, and Mitochondrial translational elongation: MRPL11, MRPL16, MRPL13, MRPL4, MRPL22, MRRF, RPL23, TUFM, MRPS9, MRPL24, MRPL19, PPP1R26, MRPL9, RPL35, MRPL27, RPS18, Mrpl2, MRPL3, MRPL1, RPL11, MRPL15, MRPL32, MRPL36, MRPL17, TSFM, MRPL12, MRPL21, MRPL33, MRPL20
Organellar large ribosomal subunit, and Ubiquitin ligase inhibitor activity: MRPL11, MRPL16, MRPL4, MRPL22, MRRF, RPL23, MRPS9, MRPL24, MRPL19, MRPL9, RPL35, MRPL27, RPS18, MRPL3, MRPL1, RPL11, MRPL32, MRPL36, MRPL17, MRPL12, MRPL21, MRPL33, MRPL20
Organellar large ribosomal subunit, and Ribosomal protein S13-like, H2TH: MRPL19, MRPL9, RPL35, MRPL27, RPS18, RPL11, MRPL32, MRPL36, MRPL12, MRPL21, MRPL33
Mixed, incl. Ribosomal protein L14P, and Ribosomal protein L4/L1e: MRPL16, MRPL4, MRPL22, RPL23, MRPL3
GTP1/OBG, conserved site, and ZC3H15/TMA46 family, C-terminal: DRG2, RELL1, ZC3H15, DRG1, RWDD1
tRNA aminoacylation: WARS2, FARSA, ABTB1, DARS1, GATB, CARS1, TMEM179B, AIMP1, PTGES3L, EARS2, RARS1, GARS1, LARS2, Sars2, YARS1, AARS2, QARS1, DARS2, FAAH, KARS1, LARS1, MARS1, IARS2, Nars, AIMP2, LRRC47, YARS2, MARS2, QRSL1, PARS2, CARS2, GATC, RARS2, WARS1, NARS2, FARSB, VARS2, VARS1, IARS1, AARS1, SARS1, ENSCPOP00000026770, PIGL, LOC100720960, ENSCPOP00000029207, LOC100716840, EPRS1, Eef1e1, ENSCPOP00000030782, FDXACB1, FARS2, SMIM36
tRNA aminoacylation: WARS2, FARSA, DARS1, GATB, TMEM179B, AIMP1, EARS2, RARS1, GARS1, LARS2, Sars2, YARS1, QARS1, DARS2, FAAH, KARS1, LARS1, MARS1, IARS2, Nars, AIMP2, LRRC47, YARS2, MARS2, QRSL1, PARS2, GATC, RARS2, WARS1, NARS2, FARSB, VARS2, VARS1, IARS1, SARS1, ENSCPOP00000026770, ENSCPOP00000029207, LOC100716840, EPRS1, Eef1e1, ENSCPOP00000030782, FDXACB1, FARS2, SMIM36
tRNA Aminoacylation: WARS2, FARSA, DARS1, AIMP1, RARS1, GARS1, LARS2, Sars2, YARS1, QARS1, KARS1, LARS1, MARS1, IARS2, Nars, AIMP2, LRRC47, YARS2, MARS2, PARS2, RARS2, WARS1, FARSB, VARS2, VARS1, IARS1, SARS1, EPRS1, Eef1e1, FDXACB1, FARS2
tRNA Aminoacylation: WARS2, DARS1, AIMP1, RARS1, GARS1, LARS2, Sars2, YARS1, QARS1, KARS1, LARS1, MARS1, IARS2, Nars, AIMP2, YARS2, MARS2, PARS2, RARS2, WARS1, VARS2, VARS1, IARS1, SARS1, EPRS1, Eef1e1
aminoacyl-tRNA synthetase multienzyme complex, and Aminoacyl-tRNA synthetase, class Ia, anticodon-binding: DARS1, AIMP1, RARS1, LARS2, YARS1, QARS1, KARS1, LARS1, MARS1, IARS2, AIMP2, MARS2, PARS2, RARS2, VARS1, IARS1, EPRS1, Eef1e1
aminoacyl-tRNA synthetase multienzyme complex: DARS1, AIMP1, RARS1, YARS1, QARS1, KARS1, LARS1, MARS1, AIMP2, VARS1, IARS1, EPRS1, Eef1e1
aminoacyl-tRNA synthetase multienzyme complex: AIMP1, RARS1, QARS1, KARS1, AIMP2, EPRS1
tRNA synthetases class I (M): YARS1, LARS1, MARS1, VARS1, IARS1
tRNA synthetases class I (I, L, M and V), and Arginine-tRNA ligase: LARS2, IARS2, MARS2, PARS2, RARS2
Aminoacyl-tRNA synthetase, class Ic, and Serine-tRNA ligase, type1: WARS2, GARS1, Sars2, YARS2, WARS1, SARS1
Serine/threonine-protein kinase N, first HR1 domain, and Mitogen-activated protein kinase kinase kinase 2/3, PB1 domain: MAP3K2, PKN3, PKN1, PKN2, MAP2K5, MAP3K3
asparaginyl-tRNA aminoacylation, and glutamyl-tRNA(Gln) amidotransferase complex: GATB, EARS2, DARS2, FAAH, QRSL1, GATC, NARS2, ENSCPOP00000026770, LOC100716840, ENSCPOP00000030782
tRNA aminoacylation for mitochondrial protein translation, and Amidase: GATB, EARS2, DARS2, FAAH, LOC100716840
Histidine-tRNA ligase, and ABC-transporter extension domain: HARS1, HARS2, ABCF3, GCN1, Abcf2
3M complex, and Hepatocyte growth factor receptor binding: CUL9, FBXW8, GLMN, CUL7, TRIM36
Mixed, incl. Preribosome, large subunit precursor, and Ribosomal large subunit biogenesis: GNL3, GNL1, DDX27, DDX56, Pes1, NIP7, EBNA1BP2, BOP1, LOC100713157, DDX24, RBM28, RPF2, NIFK, DDX18, RRP15, NSUN2, WDR74, Pum3, WDR12, RSL24D1, NOC3L, RSL1D1, KCTD19, FTSJ3, GTPBP4, DDX31, RPF1, NOP9, RBM34, GNL3L, NOP53, P2RY1, H0W0X5_CAVPO, P2RY11, PES1, LOC100716855, Nop2, GNL2, RRS1, BRIX1, CEBPZ, NSA2, RRP1, RRP1B, SURF6, PES1-2, ENSCPOP00000026253, MRTO4, DDX55, ZNF593, PAK1IP1, PWP1, RBM19, ENSCPOP00000031848, Nol12, Mak16, NOC2L
Mixed, incl. Preribosome, large subunit precursor, and Maturation of LSU-rRNA: GNL3, DDX27, DDX56, Pes1, NIP7, EBNA1BP2, BOP1, LOC100713157, DDX24, RBM28, RPF2, NIFK, DDX18, RRP15, WDR74, Pum3, WDR12, RSL24D1, NOC3L, RSL1D1, KCTD19, FTSJ3, GTPBP4, DDX31, RPF1, NOP9, RBM34, GNL3L, NOP53, P2RY1, H0W0X5_CAVPO, P2RY11, PES1, LOC100716855, Nop2, GNL2, RRS1, BRIX1, CEBPZ, NSA2, RRP1, RRP1B, SURF6, PES1-2, MRTO4, DDX55, ZNF593, RBM19, ENSCPOP00000031848, Nol12, Mak16, NOC2L
Mixed, incl. Preribosome, large subunit precursor, and Bacterial Fmu (Sun)/eukaryotic nucleolar NOL1/Nop2p, conserved site: GNL3, Pes1, NIP7, EBNA1BP2, BOP1, LOC100713157, RPF2, NIFK, DDX18, RRP15, WDR74, Pum3, WDR12, RSL24D1, NOC3L, RSL1D1, KCTD19, FTSJ3, GTPBP4, RPF1, GNL3L, NOP53, H0W0X5_CAVPO, P2RY11, PES1, LOC100716855, Nop2, GNL2, RRS1, BRIX1, NSA2, RRP1, RRP1B, SURF6, PES1-2, MRTO4, DDX55, ZNF593, Nol12, Mak16, NOC2L
Mixed, incl. Preribosome, large subunit precursor, and Circularly permuted (CP)-type guanine nucleotide-binding (G) domain: GNL3, Pes1, NIP7, EBNA1BP2, BOP1, LOC100713157, RPF2, NIFK, DDX18, WDR74, Pum3, WDR12, RSL24D1, NOC3L, RSL1D1, KCTD19, FTSJ3, GTPBP4, RPF1, GNL3L, NOP53, PES1, Nop2, GNL2, RRS1, BRIX1, NSA2, RRP1B, PES1-2, MRTO4, ZNF593, Mak16, NOC2L
Preribosome, large subunit precursor, and Circularly permuted (CP)-type guanine nucleotide-binding (G) domain: GNL3, Pes1, NIP7, EBNA1BP2, BOP1, RPF2, NIFK, DDX18, WDR74, WDR12, RSL24D1, NOC3L, RSL1D1, GTPBP4, RPF1, GNL3L, PES1, Nop2, GNL2, RRS1, BRIX1, NSA2, RRP1B, MRTO4, ZNF593, Mak16, NOC2L
Preribosome, large subunit precursor, and Ribosomal protein L1p/L10e family: GNL3, NIP7, EBNA1BP2, BOP1, DDX18, WDR74, WDR12, NOC3L, RSL1D1, RPF1, PES1, BRIX1, RRP1B, MRTO4, Mak16, NOC2L
Preribosome, large subunit precursor, and Ribosomal protein L1p/L10e family: NIP7, EBNA1BP2, BOP1, DDX18, WDR74, WDR12, NOC3L, RSL1D1, BRIX1, MRTO4, NOC2L
Preribosome, large subunit precursor: NIP7, EBNA1BP2, WDR12, RSL1D1, MRTO4, NOC2L
GTP-binding protein, orthogonal bundle domain superfamily, and Maturation of LSU-rRNA from tricistronic rRNA transcript (SSU-rRNA, 5.8S rRNA, LSU-rRNA): Pes1, RPF2, NIFK, RSL24D1, GTPBP4, GNL3L, GNL2, RRS1, NSA2, ZNF593
Mixed, incl. Regulation of collagen binding, and Ribosomal protein L24e-related: RSL24D1, GTPBP4, GNL2, NSA2, ZNF593
Mixed, incl. Nucleolar protein,Nop52, and G protein-coupled ATP receptor activity: RRP15, P2RY11, LOC100716855, RRP1, SURF6
